Organism: Caballeronia pedi. Proteins placed by automatic annotation (unreviewed entries).

Member: anhydro-N-acetylmuramic acid kinase (EC 2.7.1.170). Genes: anmK (AWB80_00206, A0A157Z474)
  1,6-anhydro-N-acetyl-beta-muramate + ATP + H2O = N-acetyl-D-muramate 6-phosphate + ADP + H(+) [RHEA:24952]
Member: UDP-N-acetylmuramate L-alanyl-gamma-D-glutamyl-meso-2,6-diaminoheptanedioate ligase (EC 6.3.2.45). Genes: mpl (AWB80_05400, A0A158CKI8)
  UDP-N-acetyl-alpha-D-muramate + L-alanyl-gamma-D-glutamyl-meso-2,6-diaminopimelate + ATP = UDP-N-acetyl-alpha-D-muramoyl-L-alanyl-gamma-D-glutamyl-meso-2,6-diaminopimelate + ADP + phosphate + H(+) [RHEA:29563]
Other members. Genes: nagZ (AWB80_06512, A0A158D8T6)

Pathway: peptidoglycan recycling (cell wall biogenesis) in Caballeronia pedi.
